# LOC106332168 targets

Organism: Brassica oleracea
Source: PlantRegMap
Method: promoter motif matches that lie in conserved elements or pass the FunTFBS conservation filter

Targets with a functional binding site (FunTFBS) (50):
LOC106316437, LOC106315888, LOC106312172, LOC106327055, LOC106332581, LOC106338670, LOC106323977, LOC106328609, LOC106296446, LOC106297910, LOC106311749, LOC106302120, LOC106305316, LOC106293363, LOC106318717, LOC106309867, LOC106310257, LOC106293238, LOC106339314, LOC106300687, LOC106317839, LOC106309170, LOC106338069, LOC106327584, LOC106331016,
LOC106299416, LOC106308495, LOC106317588, LOC106306390, LOC106313970, LOC106297257, LOC106318354, LOC106319710, LOC106313017, LOC106320154, LOC106301456, LOC106293169, LOC106343385, LOC106295706, LOC106324643, LOC106324433, LOC106314565, LOC106329240, LOC106320160, LOC106332512, LOC106326751, LOC106302177, LOC106322631, LOC106303265, LOC106305548

Targets with a motif in a conserved element (249):
cob, LOC106292176, LOC106292657, LOC106292689, LOC106292745, LOC106292898, LOC106292967, LOC106293367, LOC106293434, LOC106293502, LOC106293571, LOC106293704, LOC106293790, LOC106294134, LOC106294344, LOC106294394, LOC106294732, LOC106294871, LOC106294917, LOC106295371, LOC106295559, LOC106295632, LOC106295683, LOC106295702, LOC106295771,
LOC106296724, LOC106296759, LOC106296881, LOC106297181, LOC106298586, LOC106298682, LOC106298733, LOC106298840, LOC106298874, LOC106299119, LOC106299170, LOC106299403, LOC106299572, LOC106299841, LOC106300231, LOC106300413, LOC106300619, LOC106300650, LOC106300657, LOC106300953, LOC106301666, LOC106301803, LOC106302148, LOC106302162, LOC106302740,
LOC106302884, LOC106303232, LOC106303889, LOC106303917, LOC106304025, LOC106304411, LOC106304510, LOC106305408, LOC106305465, LOC106305606, LOC106305634, LOC106305822, LOC106306493, LOC106306690, LOC106306911, LOC106307292, LOC106307663, LOC106307807, LOC106308143, LOC106309122, LOC106309351, LOC106309582, LOC106309684, LOC106309722, LOC106310173,
LOC106310228, LOC106310320, LOC106310418, LOC106310822, LOC106310838, LOC106310876, LOC106310981, LOC106311022, LOC106311064, LOC106311336, LOC106311368, LOC106311371, LOC106311538, LOC106311776, LOC106312139, LOC106312381, LOC106312428, LOC106312471, LOC106312906, LOC106312933, LOC106313080, LOC106313392, LOC106313406, LOC106313488, LOC106313547,
LOC106313826, LOC106313955, LOC106314188, LOC106314592, LOC106314630, LOC106314740, LOC106315195, LOC106315708, LOC106315872, LOC106316113, LOC106316420, LOC106316690, LOC106316726, LOC106316758, LOC106316805, LOC106316904, LOC106316952, LOC106317075, LOC106317178, LOC106317424, LOC106317878, LOC106318904, LOC106318963, LOC106319379, LOC106320099,
LOC106320742, LOC106321068, LOC106321911, LOC106322586, LOC106322894, LOC106323204, LOC106323250, LOC106323261, LOC106323402, LOC106324220, LOC106324530, LOC106324535, LOC106324639, LOC106325110, LOC106325162, LOC106325228, LOC106325316, LOC106325531, LOC106325632, LOC106325701, LOC106325833, LOC106325854, LOC106326235, LOC106326354, LOC106326953,
LOC106327148, LOC106327214, LOC106327624, LOC106327777, LOC106327826, LOC106327853, LOC106328123, LOC106328151, LOC106328671, LOC106328947, LOC106329347, LOC106329582, LOC106329585, LOC106331338, LOC106331521, LOC106331975, LOC106331978, LOC106332060, LOC106332270, LOC106332277, LOC106332374, LOC106332445, LOC106332511, LOC106332859, LOC106333120,
LOC106333171, LOC106333208, LOC106333258, LOC106333327, LOC106333664, LOC106333747, LOC106333808, LOC106334126, LOC106334141, LOC106334331, LOC106334594, LOC106334624, LOC106334625, LOC106334807, LOC106334874, LOC106334925, LOC106335392, LOC106335604, LOC106335995, LOC106336492, LOC106336575, LOC106336832, LOC106336987, LOC106337103, LOC106337244,
LOC106337543, LOC106338060, LOC106338748, LOC106339252, LOC106339257, LOC106339323, LOC106339398, LOC106339509, LOC106339606, LOC106339739, LOC106340043, LOC106340046, LOC106340192, LOC106340443, LOC106340717, LOC106340734, LOC106340754, LOC106340860, LOC106340863, LOC106340915, LOC106341051, LOC106341596, LOC106341882, LOC106342405, LOC106342429,
LOC106342435, LOC106342454, LOC106342480, LOC106342799, LOC106343234, LOC106343400, LOC106343401, LOC106343811, LOC106343903, LOC106343968, LOC106344039, LOC106344539, LOC106344835, LOC106344982, nad2, nad4L, orf112, orf147, orf266, rpl16, TRNAK-CUU, TRNAL-AAG, TRNAR-ACG, TRNAV-AAC

Product: floral homeotic protein AGAMOUS-like
